Ubiquinone and other terpenoid-quinone biosynthesis in Lachnospiraceae nov ERR2221266
Subsystem of AGORA2 Lachnospiraceae nov ERR2221266, a genome-scale metabolic model of Lachnospiraceae nov ERR2221266, version 2.01. It holds 12 reactions.
Reactions are grouped by the subsystem they have in other AGORA2 strains.

reaction | equation | compartment | EC | gene rule | PMID
HBZOPT: Hydroxybenzoate octaprenyltransferase | 4-hydroxybenzoate + all-trans-Octaprenyl diphosphate => 3-Octaprenyl-4-hydroxybenzoate + Diphosphate | cytoplasm | 2.5.1.39 | - | -
OPHBDC: Octaprenyl-hydroxybenzoate decarboxylase | 3-Octaprenyl-4-hydroxybenzoate + proton => 2-Octaprenylphenol + Carbon dioxide | cytoplasm | 4.1.1.- | - | -
OPHHX3: 2-Octaprenylphenol hydroxylase (anaerobic) | 2-Octaprenylphenol + 2 ATP + 3 Water + Nicotinamide adenine dinucleotide => 2-Octaprenyl-6-hydroxyphenol + 2 ADP + 3 proton + Nicotinamide adenine dinucleotide - reduced + 2 hydrogenphosphate | cytoplasm | - | - | -
OHPHM: 2-octaprenyl-6-hydroxyphenol methylase | 2-Octaprenyl-6-hydroxyphenol + S-Adenosyl-L-methionine => 2-Octaprenyl-6-methoxyphenol + S-Adenosyl-L-homocysteine + proton | cytoplasm | 2.1.1.222, 2.1.1.64 | - | -
OMPHHX3: 2-octaprenyl-6-methoxyphenol hydroxylase (anaerobic) | 2-Octaprenyl-6-methoxyphenol + 2 ATP + 3 Water + Nicotinamide adenine dinucleotide => 2-Octaprenyl-6-methoxy-1,4-benzoquinol + 2 ADP + 3 proton + Nicotinamide adenine dinucleotide - reduced + 2 hydrogenphosphate | cytoplasm | 1.14.13.- | - | -
OMBZLM: 2-Octaprenyl-6-methoxy-benzoquinol methylase | 2-Octaprenyl-6-methoxy-1,4-benzoquinol + S-Adenosyl-L-methionine => 2-Octaprenyl-3-methyl-6-methoxy- 1,4-benzoquinol + S-Adenosyl-L-homocysteine + proton | cytoplasm | 2.1.1.201 | - | -
OMMBLHX3: 2-Octaprenyl-3-methyl-6-methoxy-1,4-benzoquinol hydroxylase (anaerobic) | 2-Octaprenyl-3-methyl-6-methoxy- 1,4-benzoquinol + 2 ATP + 3 Water + Nicotinamide adenine dinucleotide => 2-Octaprenyl-3-methyl-5-hydroxy-6-methoxy-1,4-benzoquinol + 2 ADP + 3 proton + Nicotinamide adenine dinucleotide - reduced + 2 hydrogenphosphate | cytoplasm | 1.14.13.- | - | -
DMQMT: 3-Dimethylubiquinonol 3-methyltransferase | 2-Octaprenyl-3-methyl-5-hydroxy-6-methoxy-1,4-benzoquinol + S-Adenosyl-L-methionine => S-Adenosyl-L-homocysteine + proton + Ubiquinol-8 | cytoplasm | 2.1.1.64 | - | -
AMMQT7rev: S-adenosylmethione:2-demthylmenaquinone methyltransferase (menaquinone 7), reversed | S-Adenosyl-L-homocysteine + proton + Menaquinone 7 => 2-Demethylmenaquinone 7 + S-Adenosyl-L-methionine | cytoplasm | 2.1.1.163 | - | -
DHNAOT7: 1,4-dihydroxy-2-naphthoate polyprenyltransferase | 2-Demethylmenaquinone 7 + Carbon dioxide + Nicotinamide adenine dinucleotide - reduced + Diphosphate => 1,4-Dihydroxy-2-naphthoate + all-trans-Heptaprenyl diphosphate + Nicotinamide adenine dinucleotide | cytoplasm | 2.5.1.74 | - | -
DHNAOT4: 1,4-dihydroxy-2-naphthoate octaprenyltransferase | 1,4-Dihydroxy-2-naphthoate + proton + all-trans-Octaprenyl diphosphate => 2-Demethylmenaquinol 8 + Carbon dioxide + Diphosphate | cytoplasm | 2.5.1.74 | - | -
AMMQT8: S-adenosylmethione:2-demthylmenaquinone methyltransferase (menaquinone 8) | 2-Demethylmenaquinone 8 + S-Adenosyl-L-methionine => S-Adenosyl-L-homocysteine + proton + Menaquinone 8 | cytoplasm | - | - | -